A KEGG organism pathway
Organism: Tupaia chinensis (Chinese tree shrew) (Eukaryotes > Animals > Mammals > Scandentia)
Projected from a reference pathway through KEGG orthologs, so not all of it need apply to this organism.

[Interactions and regulation (reference wiring, genes placed by orthology)]
- LFNG/RFNG/MFNG activates and inhibits NOTCH1 group (NOTCH1, NOTCH2, NOTCH3, NOTCH4).
- NOTCH1 group activates DTX3L group (DTX3L, DTX1, DTX3, DTX2, DTX4).
- NOTCH1 group is linked to RBPJ/RBPJL via Notch intracellular domain.
- RBPJ/RBPJL induces expression of HES1/HES5, PTCRA, HEY2/HEY1/HEYL and NRARP.
- RBPJ/RBPJL binds SNW1/102488462 [SNW1].
- DLL1/DLL3/DLL4 activates NOTCH1 group.
- JAG1/JAG2 activates and inhibits NOTCH1 group.
- ADAM17 activates NOTCH1 group.
- NUMBL/NUMB inhibits NOTCH1 group.
- ITCH inhibits NOTCH1 group by ubiquitination.
- The complex of APH1A/APH1B + PSEN1/PSEN2 + PSENEN + NCSTN activates NOTCH1 group.
- The complex of EP300 group (EP300, CREBBP, KAT2B, KAT2A) + MAML3/MAML1/MAML2 activates RBPJ/RBPJL.
- DVL1/DVL3/DVL2 inhibits NOTCH1 group.
- SPEN inhibits RBPJ/RBPJL.
- The complex of HDAC1/HDAC2 + CTBP1/CTBP2 inhibits RBPJ/RBPJL.
- HES1 inhibits RBPJ/RBPJL.
- The complex of HDAC1/HDAC2 + TLE3 group (TLE3, TLE7, TLE1, TLE4, TLE2) inhibits RBPJ/RBPJL.
- The complex of HDAC1/HDAC2 + CIRSR + NCOR2 inhibits RBPJ/RBPJL.
- NRARP inhibits RBPJ/RBPJL.
- ATXN1/ATXN1L inhibits RBPJ/RBPJL.

[Genes]
- DVL1 (102468994): dishevelled segment polarity protein 1 [K02353]
- DVL3 (102472352): dishevelled segment polarity protein 3 [K02353]
- DVL2 (102485749): dishevelled segment polarity protein 2 [K02353]
- NOTCH1 (102482344): notch 1 [K02599]
- CTBP1 (102494077): C-terminal binding protein 1 [K04496; EC 1.1.1.428]
- CTBP2 (102499964): C-terminal binding protein 2 [K04496; EC 1.1.1.428]
- TLE3 (102486683): transducin like enhancer of split 3 [K04497]
- TLE7 (102493398): transducin-like enhancer protein 4 [K04497]
- TLE1 (102496927): transducin like enhancer of split 1 [K04497]
- TLE4 (102500789): transducin like enhancer of split 4 [K04497]
- TLE2 (102501163): transducin like enhancer of split 2 [K04497]
- EP300 (102468175): E1A binding protein p300 [K04498; EC 2.3.1.48]
- CREBBP (102484800): CREB binding protein [K04498; EC 2.3.1.48]
- PSEN1 (102497708): presenilin 1 [K04505; EC 3.4.23.-]
- PSEN2 (102490523): presenilin 2 [K04522; EC 3.4.23.-]
- ITCH (102490973): itchy E3 ubiquitin protein ligase [K05632; EC 2.3.2.26]
- LFNG (102491172): LFNG O-fucosylpeptide 3-beta-N-acetylglucosaminyltransferase [K05948; EC 2.4.1.222]
- RFNG (102493487): RFNG O-fucosylpeptide 3-beta-N-acetylglucosaminyltransferase [K05948; EC 2.4.1.222]
- MFNG (102497808): MFNG O-fucosylpeptide 3-beta-N-acetylglucosaminyltransferase [K05948; EC 2.4.1.222]
- DLL1 (102468123): delta like canonical Notch ligand 1 [K06051]
- DLL3 (102479901): delta like canonical Notch ligand 3 [K06051]
- DLL4 (102480910): delta like canonical Notch ligand 4 [K06051]
- JAG1 (102476608): jagged 1 [K06052]
- RBPJ (102471026): recombination signal binding protein for immunoglobulin kappa J region [K06053]
- RBPJL (102483265): recombination signal binding protein for immunoglobulin kappa J region like [K06053]
- HES1 (102495758): hes family bHLH transcription factor 1 [K06054]
- HES5 (102498706): hes family bHLH transcription factor 5 [K06055]
- PTCRA (102491565): pre T-cell antigen receptor alpha [K06056]
- NUMBL (102479348): NUMB like, endocytic adaptor protein [K06057]
- NUMB (102499792): NUMB, endocytic adaptor protein [K06057]
- DTX3L (102474189): deltex E3 ubiquitin ligase 3L [K06058; EC 2.3.2.27]
- DTX1 (102495450): deltex E3 ubiquitin ligase 1 [K06058; EC 2.3.2.27]
- DTX3 (102497312): deltex E3 ubiquitin ligase 3 [K06058; EC 2.3.2.27]
- DTX2 (102501019): deltex E3 ubiquitin ligase 2 [K06058; EC 2.3.2.27]
- DTX4 (102501633): deltex E3 ubiquitin ligase 4 [K06058; EC 2.3.2.27]
- ADAM17 (102496316): ADAM metallopeptidase domain 17 [K06059; EC 3.4.24.86]
- MAML3 (102471355): mastermind [K06061]
- MAML1 (102484990): mastermind [K06061]
- MAML2 (102499557): mastermind [K06061]
- KAT2B (102476156): lysine acetyltransferase 2B [K06062; EC 2.3.1.48]
- KAT2A (102480159): lysine acetyltransferase 2A [K06062; EC 2.3.1.48]
- SNW1 (102488157): SNW domain-containing protein 1 [K06063]
- 102488462: SNW domain-containing protein 1 [K06063]
- NCOR2 (102469122): nuclear receptor co-repressor 2 [K06065]
- CIRSR (102478159): CBF1 interacting corepressor [K06066]
- HDAC1 (102468100): histone deacetylase 1 [K06067; EC 3.5.1.98]
- HDAC2 (102503291): histone deacetylase 2 [K06067; EC 3.5.1.98]
- PSENEN (102487309): presenilin enhancer 2 [K06170]
- NCSTN (102479873): nicastrin [K06171]
- APH1A (102482683): gamma-secretase subunit APH-1 [K06172]
- APH1B (102487187): gamma-secretase subunit APH-1 [K06172]
- HEY2 (102469503): hes related family bHLH transcription factor with YRPW motif 2 [K09091]
- HEY1 (102473000): hes related family bHLH transcription factor with YRPW motif 1 [K09091]
- HEYL (102484242): hes related family bHLH transcription factor with YRPW motif-like [K09091]
- NOTCH2 (102479715): notch 2 [K20994]
- NOTCH3 (102471365): notch 3 [K20995]
- NOTCH4 (102493414): notch 4 [K20996]
- JAG2 (102471501): jagged 2 [K21635]
- ATXN1 (102478854): ataxin-1 [K23616]
- ATXN1L (102496277): ataxin-1 [K23616]
- SPEN (102490558): Msx2-interacting protein [K25100]
- NRARP (102475473): Notch-regulated ankyrin repeat-containing protein [K26480]

Name of this pathway: Notch signaling pathway - Tupaia chinensis (Chinese tree shrew)
KEGG pathway tup04330
Class: Environmental Information Processing > Signal transduction

The Notch signaling pathway is an evolutionarily conserved, intercellular signaling mechanism essential for proper embryonic development in all metazoan organisms in the Animal kingdom. The Notch proteins (Notch1-Notch4 in vertebrates) are single-pass receptors that are activated by the Delta (or Delta-like) and Jagged/Serrate families of membrane-bound ligands. They are transported to the plasma membrane as cleaved, but otherwise intact polypeptides. Interaction with ligand leads to two additional proteolytic cleavages that liberate the Notch intracellular domain (NICD) from the plasma membrane. The NICD translocates to the nucleus, where it forms a complex with the DNA binding protein CSL, displacing a histone deacetylase (HDAc)-co-repressor (CoR) complex from CSL. Components of an activation complex, such as MAML1 and histone acetyltransferases (HATs), are recruited to the NICD-CSL complex, leading to the transcriptional activation of Notch target genes.
